Organism: Flavobacterium phragmitis. Proteins placed by automatic annotation (unreviewed entries).

Sub-pathway: S-adenosyl-L-methionine from L-methionine
Step 1 of 1: methionine adenosyltransferase (EC 2.5.1.6). Genes: metK (SAMN05216297_106181, A0A1I1R001)
  L-methionine + ATP + H2O = S-adenosyl-L-methionine + phosphate + diphosphate [RHEA:21080]

Pathway: S-adenosyl-L-methionine biosynthesis (amino-acid biosynthesis) in Flavobacterium phragmitis.
